Aromatic Acid Breakdown in Yangia pacifica DSM 26894
Subsystem of EMBL GEMs Yangia pacifica DSM 26894, a genome-scale metabolic model of Yangia pacifica DSM 26894. It holds 3 reactions and 4 genes.
The model file names no subsystems; reactions are grouped by the subsystem or pathway that their identifiers have in BiGG, VMH, KEGG or MetaCyc, so a group may be only a fragment of its pathway.

1. HPA permease
   H+ [periplasm] + 3 Hydroxyphenylacetic acid [periplasm] → H+ [cytosol] + 3 Hydroxyphenylacetic acid [cytosol]
   Genes: WP_092430321.1

2. HPA monooxygenase, EC 1.14.14.9
   H+ + NADH + O2 + 3 Hydroxyphenylacetic acid → H2O + NAD+ + 3-4-Dihydroxyphenylacetate  (cytosol)
   Genes: WP_092426646.1 and WP_092429151.1

3. Phenylacetic acid transport via outer membrane porin
   Phenylacetic acid [extracellular space] ⇌ Phenylacetic acid [periplasm]
   Genes: WP_092420018.1

Genes: WP_092430321.1, WP_092426646.1, WP_092429151.1, WP_092420018.1